# Glycine, serine and threonine metabolism - Candidatus Mycalebacterium zealandia
KEGG pathway mzl00260
Organism: Candidatus Mycalebacterium zealandia (Prokaryotes > Bacteria > Thermodesulfobacteriota > Mycalebacterium)
Projected from a reference pathway through KEGG orthologs, so not all of it need apply to this organism.
Only part of this genome's gene assignments is listed here.
Class: Metabolism > Amino acid metabolism

Serine is derived from 3-phospho-D-glycerate, an intermediate of glycolysis, and glycine is derived from serine. Threonine is an essential amino acid, which animals cannot synthesize. In bacteria and plants, threonine is derived from aspartate.

Glycine cleavage system (module M00621, complete in this genome):
Step 1: Glycine + Lipoylprotein <=> [Protein]-S8-aminomethyldihydrolipoyllysine + CO2 (R03425, EC 1.4.4.2). Catalysed by glycine cleavage system P protein (glycine dehydrogenase): gcvP (GKS04_02140).
Step 2: [Protein]-S8-aminomethyldihydrolipoyllysine + Tetrahydrofolate <=> Dihydrolipoylprotein + 5,10-Methylenetetrahydrofolate + Ammonia (R04125, EC 2.1.2.10). Catalysed by glycine cleavage system T protein (aminomethyltransferase): gcvT (GKS04_02130).
Step 3: Dihydrolipoylprotein => Lipoylprotein. Dihydrolipoylprotein + NAD+ <=> Lipoylprotein + NADH + H+ (R03815, EC 1.8.1.4). Catalysed by dihydrolipoyl dehydrogenase: lpdA (GKS04_03415).
Step 4: From the substrate of step 2: Glycine + Tetrahydrofolate => Ammonia + 5,10-Methylenetetrahydrofolate. Glycine + Tetrahydrofolate + NAD+ <=> 5,10-Methylenetetrahydrofolate + Ammonia + CO2 + NADH + H+ (R01221, EC 1.4.1.27). Catalysed by glycine cleavage system P protein (glycine dehydrogenase): gcvP; dihydrolipoyl dehydrogenase: lpdA; glycine cleavage system T protein (aminomethyltransferase): gcvT; glycine cleavage system H protein: gcvH (GKS04_02135).

Further reactions:
* O-Phospho-L-homoserine => L-Threonine. O-Phospho-L-homoserine + H2O <=> L-Threonine + Orthophosphate (R01466, EC 4.2.3.1). Catalysed by threonine synthase: thrC (GKS04_02085).
* Glycine <=> L-2-Amino-3-oxobutanoic acid. Acetyl-CoA + Glycine <=> CoA + L-2-Amino-3-oxobutanoic acid (R00371, EC 2.3.1.29). Catalysed by glycine C-acetyltransferase: bioF (GKS04_01845).
* Glycine <=> Glyoxylate. Glycine + 2-Oxoglutarate <=> Glyoxylate + L-Glutamate (R00372, EC 2.6.1.44). Catalysed by alanine-glyoxylate transaminase / serine-glyoxylate transaminase / serine-pyruvate transaminase: GKS04_00865.
* L-Serine <=> Hydroxypyruvate. L-Serine + Pyruvate <=> Hydroxypyruvate + L-Alanine (R00585, EC 2.6.1.51). Catalysed by alanine-glyoxylate transaminase / serine-glyoxylate transaminase / serine-pyruvate transaminase: GKS04_00865.
* L-Serine <=> Glycine. L-Serine + Glyoxylate <=> Hydroxypyruvate + Glycine (R00588, EC 2.6.1.45). Catalysed by alanine-glyoxylate transaminase / serine-glyoxylate transaminase / serine-pyruvate transaminase: GKS04_00865.
* 2-Phospho-D-glycerate <=> 3-Phospho-D-glycerate (R01518, EC 5.4.2.12). Catalysed by 2,3-bisphosphoglycerate-independent phosphoglycerate mutase: GKS04_01280.

Modules complete in this genome:
* Glycine cleavage system (M00621)
